Pathway: Protein processing in endoplasmic reticulum - Methanoregula formicica
KEGG pathway mfo04141
Organism: Methanoregula formicica (Prokaryotes > Archaea > Methanobacteriota > Methanoregula)
Derived from the reference map by orthology, which does not show that the pathway is active here.
Class: Genetic Information Processing > Folding, sorting and degradation

## Genes
* Metfor_0402: protein translocase SEC61 complex gamma subunit, archaeal and eukaryotic [K07342]
* Metfor_1620: AAA family ATPase, CDC48 subfamily [K13525]
* Metfor_1077: molecular chaperone (small heat shock protein) [K13993]
* Metfor_1619: hypothetical protein [K13993]
* Metfor_2794: molecular chaperone (small heat shock protein) [K13993]
* Metfor_1001: translation initiation factor 2, alpha subunit (eIF-2alpha) [K03237]
